Pathway: FoxO signaling pathway - Schistocerca gregaria (desert locust)
KEGG pathway sgre04068
Organism: Schistocerca gregaria (desert locust) (Eukaryotes > Animals > Insects > other Insecta)
Projected from a reference pathway through KEGG orthologs, so not all of it need apply to this organism.
Class: Environmental Information Processing > Signal transduction

Interactions and regulation (reference wiring, genes placed by orthology):
* babo activates 126336477 [SMAD3].
* ADP activates 126297457 [STK11].
* 126297457 [STK11] activates AMPKalpha/alc and foxo by phosphorylation.
* AMPKalpha/alc activates foxo by phosphorylation.
* AMP activates 126297457 [STK11].
* Med activates 126336477 [SMAD3].
* bsk activates foxo by phosphorylation.
* nmo inhibits foxo by phosphorylation.
* homer indirectly activates Pi3K92E.
* Pi3K92E activates Phosphatidylinositol-3,4,5-trisphosphate.
* Phosphatidylinositol-3,4,5-trisphosphate activates 126354876 [PDPK1].
* 126354876 [PDPK1] activates Akt and 126278464 [SGK3] by phosphorylation.
* 126278464 [SGK3] inhibits foxo by phosphorylation.
* Akt inhibits foxo by phosphorylation.
* 126336552 [PTEN] inhibits Phosphatidylinositol-3,4,5-trisphosphate by dephosphorylation.
* dco activates foxo by phosphorylation.
* p38b activates foxo by phosphorylation.
* 126293448 [CDK2] inhibits foxo by phosphorylation.
* Art1/126316827 [PRMT1] activates foxo by methylation.
* Usp7 inhibits foxo.
* foxo induces expression of CycB3, 126354850 [CCND2], polo, BNIP3, Atg12, Atg8a, 126276533 [katE]/126318362 [katE], Sod2/126320408 [SOD2]/126323253 [SOD2], 126278052 [pckA] and 126354672 [FBXO25_32].
* Egfr activates drk.
* drk activates Sos.
* Sos activates 126281415 [KRAS].
* 126281415 [KRAS] activates 126281601 [BRAF].
* 126281601 [BRAF] activates Dsor1 by phosphorylation.
* Dsor1 activates rl by phosphorylation.
* rl inhibits foxo by phosphorylation.

Genes:
* Pi3K92E (126354098): phosphatidylinositol 4,5-bisphosphate 3-kinase catalytic subunit delta isoform isoform X1 [K00922; EC 2.7.1.153]
* 126336552: phosphatidylinositol 3,4,5-trisphosphate 3-phosphatase and dual-specificity protein phosphatase PTEN-like isoform X1 [K01110; EC 3.1.3.16, 3.1.3.48, 3.1.3.67]
* 126278052: phosphoenolpyruvate carboxykinase [GTP]-like isoform X1 [K01596; EC 4.1.1.32]
* 126293448: cyclin-dependent kinase 2-like [K02206; EC 2.7.11.22]
* Sos (126284034): son of sevenless [K03099]
* 126276533: catalase [K03781; EC 1.11.1.6]
* 126318362: vegetative catalase-like [K03781; EC 1.11.1.6]
* Egfr (126268110): epidermal growth factor receptor isoform X1 [K04361; EC 2.7.10.1]
* drk (126331676): growth factor receptor-bound protein 2 [K04364]
* 126281601: raf homolog serine\/threonine-protein kinase Raf [K04365; EC 2.7.11.1]
* Dsor1 (126281223): dual specificity mitogen-activated protein kinase kinase dSOR1 isoform X1 [K04368; EC 2.7.12.2]
* rl (126282363): mitogen-activated protein kinase 1 [K04371; EC 2.7.11.24]
* bsk (126336637): stress-activated protein kinase JNK isoform X1 [K04440; EC 2.7.11.24]
* p38b (126365804): mitogen-activated protein kinase p38b isoform X1 [K04441; EC 2.7.11.24]
* Akt (126292056): RAC serine\/threonine-protein kinase isoform X1 [K04456; EC 2.7.11.1]
* nmo (126326117): serine\/threonine-protein kinase NLK [K04468; EC 2.7.11.24]
* nej (126356233): CREB-binding protein isoform X1 [K04498; EC 2.3.1.48]
* Med (126268083): mothers against decapentaplegic homolog 4 [K04501]
* 126272079: insulin receptor [K04527; EC 2.7.10.1]
* 126320408: superoxide dismutase [Fe]-like [K04564; EC 1.15.1.1]
* 126323253: superoxide dismutase [Fe]-like [K04564; EC 1.15.1.1]
* Sod2 (126334959): superoxide dismutase [Mn], mitochondrial [K04564; EC 1.15.1.1]
* babo (126268105): TGF-beta receptor type-1 isoform X1 [K04674; EC 2.7.11.30]
* 126354876: 3-phosphoinositide-dependent protein kinase 1-like isoform X1 [K06276; EC 2.7.11.1]
* polo (126335501): serine/threonine-protein kinase polo [K06631; EC 2.7.11.21]
* AMPKalpha (126297698): 5'-AMP-activated protein kinase catalytic subunit alpha-2 [K07198; EC 2.7.11.31]
* alc (126278214): 5'-AMP-activated protein kinase, regulatory beta subunit [K07199]
* 126297457: serine\/threonine-protein kinase stk11-like isoform X1 [K07298; EC 2.7.11.1]
* 126281415: GTPase HRas-like [K07827]
* Atg12 (126278400): ubiquitin-like protein ATG12 [K08336]
* Atg8a (126297722): GABA(A) receptor-associated protein [K08341]
* dco (126335525): casein kinase I [K08960; EC 2.7.11.1]
* 126278501: forkhead box protein G [K09385]
* foxo (126281905): forkhead box protein O3 [K09408]
* 126354850: G1/S-specific cyclin-D2 [K10151]
* 126354672: F-box protein 25/32 [K10305]
* 126316827: uncharacterized protein LOC126316827 [K11434; EC 2.1.1.319]
* Art1 (126338664): protein arginine N-methyltransferase 1 isoform X1 [K11434; EC 2.1.1.319]
* Usp7 (126335170): ubiquitin carboxyl-terminal hydrolase 7 [K11838; EC 3.4.19.12]
* 126278464: serine\/threonine-protein kinase Sgk2-like isoform X1 [K13304; EC 2.7.11.1]
* homer (126272429): homer [K15010]
* BNIP3 (126266944): BCL2/adenovirus E1B 19 kDa protein-interacting protein 3 [K15464]
* CycB3 (126326510): G2/mitotic-specific cyclin-B3 isoform X1 [K21771]
* 126336477: mothers against decapentaplegic homolog 3 [K23605]
